One subsystem of EMBL GEMs Sulfitobacter donghicola DSW 25 KCTC 12864 JCM 14565, a genome-scale metabolic model of Sulfitobacter donghicola DSW 25 KCTC 12864 JCM 14565: 55 reactions and 41 genes.
The model file names no subsystems; reactions are grouped by the subsystem or pathway that their identifiers have in BiGG, VMH, KEGG or MetaCyc, so a group may be only a fragment of its pathway.

- 3-Oxooctadecanoyl-CoA + CoA <-> Acetyl-CoA + Palmitoyl-CoA (n-C16:0CoA) in the cytosol. Acetyl-CoA acyltransferase (hexadecanoyl-CoA), (r), encoded by WP_025059771.1.
- 2 Acetyl-CoA <-> Acetoacetyl-CoA + CoA in the cytosol. Acetyl-CoA C-acetyltransferase (EC 2.3.1.9), encoded by WP_025057619.1 or WP_025057743.1 or WP_025059326.1 or WP_025059678.1 or WP_025059771.1.
- Acetoacetyl-CoA + H+ + NADH <-> (S)-3-Hydroxybutanoyl-CoA + NAD+ in the cytosol. 3-hydroxyacyl-CoA dehydrogenase (acetoacetyl-CoA) (EC 1.1.1.35), encoded by WP_025059430.1 or WP_037952089.1.
- (S)-3-Hydroxybutanoyl-CoA <-> Crotonoyl-CoA + H2O in the cytosol. 3-hydroxyacyl-CoA dehydratase (3-hydroxybutanoyl-CoA) (EC 4.2.1.55), encoded by WP_025057666.1 or WP_025058366.1 or WP_025058442.1 or WP_025058697.1 or WP_025058977.1 or WP_025060046.1 or WP_025060759.1.
- Butanoyl-CoA + FAD <-> Crotonoyl-CoA + FADH2 in the cytosol. Acyl-CoA dehydrogenase (butanoyl-CoA) (EC 1.3.99.3), encoded by WP_025057799.1 or WP_025058364.1 or WP_025058365.1 or WP_025058680.1 or WP_025059773.1 or WP_025059776.1.
- (S)-3-Hydroxybutanoyl-CoA + NAD+ -> Acetoacetyl-CoA + H+ + NADH in the cytosol. 3-hydroxyacyl-CoA dehydrogenase (acetoacetyl-CoA) (EC 1.1.1.35), encoded by WP_025058366.1 or WP_025060436.1.
- Acetoacetyl-CoA + CoA -> 2 Acetyl-CoA in the cytosol. 3-ketoacyl-CoA thiolase (EC 2.3.1.9), encoded by WP_025058775.1.
- Acetyl-CoA + Butanoyl-CoA <-> 3-Oxohexanoyl-CoA + CoA in the cytosol. Acetyl-CoA C-acyltransferase (butanoyl-CoA) (r) (EC 2.3.1.9), encoded by WP_025059326.1 or WP_025059678.1 or WP_025059771.1.
- 3-Oxohexanoyl-CoA + H+ + NADH <-> (S)-3-Hydroxyhexanoyl-CoA + NAD+ in the cytosol. 3-hydroxyacyl-CoA dehydrogenase (3-oxohexanoyl-CoA) (EC 1.1.1.35), encoded by WP_025059430.1 or WP_037952089.1.
- (S)-3-Hydroxyhexanoyl-CoA <-> H2O + Trans-Hex-2-enoyl-CoA in the cytosol. 3-hydroxyacyl-CoA dehydratase (3-hydroxyhexanoyl-CoA) (EC 4.2.1.74), encoded by WP_025057666.1 or WP_025058697.1 or WP_025058804.1 or WP_025058977.1 or WP_025060046.1 or WP_025060759.1.
- FAD + Hexanoyl-CoA (n-C6:0CoA) <-> FADH2 + Trans-Hex-2-enoyl-CoA in the cytosol. Acyl-CoA dehydrogenase (hexanoyl-CoA) (EC 1.3.99.3), encoded by WP_025057799.1 or WP_025058364.1 or WP_025058365.1 or WP_025058680.1 or WP_025059773.1 or WP_025059776.1.
- (S)-3-Hydroxyhexanoyl-CoA + NAD+ -> 3-Oxohexanoyl-CoA + H+ + NADH in the cytosol. 3-hydroxyacyl-CoA dehydrogenase (3-oxohexanoyl-CoA) (EC 1.1.1.35), encoded by WP_025060436.1.
- Acetyl-CoA + Hexanoyl-CoA (n-C6:0CoA) <-> 3-Oxooctanoyl-CoA + CoA in the cytosol. Acetyl-CoA C-acyltransferase (hexanoyl-CoA) (r) (EC 2.3.1.9), encoded by WP_025059326.1 or WP_025059771.1.
- 3-Oxooctanoyl-CoA + H+ + NADH <-> (S)-3-Hydroxyoctanoyl-CoA + NAD+ in the cytosol. 3-hydroxyacyl-CoA dehydrogenase (3-oxooctanoyl-CoA) (EC 1.1.1.35), encoded by WP_025059430.1 or WP_037952089.1.
- (S)-3-Hydroxyoctanoyl-CoA <-> H2O + Trans-Oct-2-enoyl-CoA in the cytosol. 3-hydroxyacyl-CoA dehydratase (3-hydroxyoctanoyl-CoA) (EC 4.2.1.74), encoded by WP_025057666.1 or WP_025058697.1 or WP_025058804.1 or WP_025058977.1 or WP_025060046.1 or WP_025060759.1.
- FAD + Octanoyl-CoA (n-C8:0CoA) <-> FADH2 + Trans-Oct-2-enoyl-CoA in the cytosol. Acyl-CoA dehydrogenase (octanoyl-CoA) (EC 1.3.99.3), encoded by WP_025057799.1 or WP_025058364.1 or WP_025058365.1 or WP_025058680.1 or WP_025059776.1.
- (S)-3-Hydroxyoctanoyl-CoA + NAD+ -> 3-Oxooctanoyl-CoA + H+ + NADH in the cytosol. 3-hydroxyacyl-CoA dehydrogenase (3-oxooctanoyl-CoA) (EC 1.1.1.35), encoded by WP_025060436.1.
- Acetyl-CoA + Octanoyl-CoA (n-C8:0CoA) <-> 3-Oxodecanoyl-CoA + CoA in the cytosol. Acetyl-CoA C-acyltransferase (octanoyl-CoA) (r) (EC 2.3.1.9), encoded by WP_025059326.1 or WP_025059771.1.
- 3-Oxodecanoyl-CoA + H+ + NADH <-> (S)-3-Hydroxydecanoyl-CoA + NAD+ in the cytosol. 3-hydroxyacyl-CoA dehydrogenase (3-oxodecanoyl-CoA) (EC 1.1.1.35), encoded by WP_025059430.1 or WP_037952089.1.
- (S)-3-Hydroxydecanoyl-CoA <-> Trans-Dec-2-enoyl-CoA + H2O in the cytosol. 3-hydroxyacyl-CoA dehydratase (3-hydroxydecanoyl-CoA) (EC 4.2.1.74), encoded by WP_025057666.1 or WP_025058697.1 or WP_025058804.1 or WP_025058977.1 or WP_025060046.1 or WP_025060759.1.
- Decanoyl-CoA (n-C10:0CoA) + FAD <-> Trans-Dec-2-enoyl-CoA + FADH2 in the cytosol. Acyl-CoA dehydrogenase (decanoyl-CoA) (EC 1.3.99.3), encoded by WP_025057799.1 or WP_025058364.1 or WP_025058365.1 or WP_025058680.1 or WP_025059776.1.
- (S)-3-Hydroxydecanoyl-CoA + NAD+ -> 3-Oxodecanoyl-CoA + H+ + NADH in the cytosol. 3-hydroxyacyl-CoA dehydrogenase (3-oxodecanoyl-CoA) (EC 1.1.1.35), encoded by WP_025060436.1.
- Acetyl-CoA + Dodecanoyl-CoA (n-C12:0CoA) <-> 3-Oxotetradecanoyl-CoA + CoA in the cytosol. Acetyl-CoA C-acyltransferase (dodecanoyl-CoA) (r) (EC 2.3.1.9), encoded by WP_025059326.1 or WP_025059771.1.
- 3-Oxotetradecanoyl-CoA + H+ + NADH <-> (S)-3-Hydroxytetradecanoyl-CoA + NAD+ in the cytosol. 3-hydroxyacyl-CoA dehydrogenase (3-oxotetradecanoyl-CoA) (EC 1.1.1.35), encoded by WP_025059430.1 or WP_037952089.1.
- (S)-3-Hydroxytetradecanoyl-CoA <-> H2O + Trans-Tetradec-2-enoyl-CoA in the cytosol. 3-hydroxyacyl-CoA dehydratase (3-hydroxytetradecanoyl-CoA) (EC 4.2.1.74), encoded by WP_025057666.1 or WP_025058697.1 or WP_025058804.1 or WP_025058977.1 or WP_025060046.1 or WP_025060759.1.
- FAD + Tetradecanoyl-CoA (n-C14:0CoA) <-> FADH2 + Trans-Tetradec-2-enoyl-CoA in the cytosol. Acyl-CoA dehydrogenase (tetradecanoyl-CoA) (EC 1.3.99.3), encoded by WP_025057799.1 or WP_025058364.1 or WP_025058365.1 or WP_025058680.1 or WP_025059776.1.
- Tetradecenoyl-CoA (n-C14:1CoA) <-> Trans-Tetradec-2-enoyl-CoA in the cytosol. 3-cis-2-trans-enoyl-CoA isomerase (EC 5.3.3.8), encoded by WP_025057666.1 or WP_025058697.1 or WP_025060046.1 or WP_025060759.1.
- (S)-3-Hydroxytetradecanoyl-CoA + NAD+ -> 3-Oxotetradecanoyl-CoA + H+ + NADH in the cytosol. 3-hydroxyacyl-CoA dehydrogenase (3-oxotetradecanoyl-CoA) (EC 1.1.1.35), encoded by WP_025060436.1.
- Acetyl-CoA + Tetradecanoyl-CoA (n-C14:0CoA) <-> 3-Oxohexadecanoyl-CoA + CoA in the cytosol. Acetyl-CoA C-acyltransferase (tetradecanoyl-CoA) (r) (EC 2.3.1.9), encoded by WP_025059326.1 or WP_025059771.1.
- 3-Oxohexadecanoyl-CoA + H+ + NADH <-> (S)-3-Hydroxyhexadecanoyl-CoA + NAD+ in the cytosol. 3-hydroxyacyl-CoA dehydrogenase (3-oxohexadecanoyl-CoA) (EC 1.1.1.35), encoded by WP_025059430.1 or WP_037952089.1.
- (S)-3-Hydroxyhexadecanoyl-CoA <-> H2O + Trans-Hexadec-2-enoyl-CoA in the cytosol. 3-hydroxyacyl-CoA dehydratase (3-hydroxyhexadecanoyl-CoA) (EC 4.2.1.74), encoded by WP_025057666.1 or WP_025058697.1 or WP_025058804.1 or WP_025058977.1 or WP_025060046.1 or WP_025060759.1.
- FAD + Palmitoyl-CoA (n-C16:0CoA) <-> FADH2 + Trans-Hexadec-2-enoyl-CoA in the cytosol. Acyl-CoA dehydrogenase (hexadecanoyl-CoA) (EC 1.3.99.3), encoded by WP_025057799.1 or WP_025058364.1 or WP_025058365.1 or WP_025058680.1 or WP_025059776.1.
- Hexadecenoyl-CoA (n-C16:1CoA) <-> Trans-Hexadec-2-enoyl-CoA in the cytosol. 3-cis-2-trans-enoyl-CoA isomerase (EC 5.3.3.8), encoded by WP_025057666.1 or WP_025058697.1 or WP_025060046.1 or WP_025060759.1.
- (S)-3-Hydroxyhexadecanoyl-CoA + NAD+ -> 3-Oxohexadecanoyl-CoA + H+ + NADH in the cytosol. 3-hydroxyacyl-CoA dehydrogenase (3-oxohexadecanoyl-CoA) (EC 1.1.1.35), encoded by WP_025060436.1.
- Acetyl-CoA + ATP + Bicarbonate -> ADP + H+ + Malonyl-CoA + Phosphate in the cytosol. Acetyl-CoA carboxylase (EC 6.4.1.2), encoded by WP_025057873.1 and WP_025057874.1 and WP_025058845.1 and WP_025059300.1.
- Acyl carrier protein + Malonyl-CoA <-> CoA + Malonyl-[acyl-carrier protein] in the cytosol. Malonyl-CoA-ACP transacylase (EC 2.3.1.86), encoded by WP_025057847.1 or (WP_025057844.1 and WP_025057847.1).
- Acetoacetyl-ACP + 14 H+ + 4 Malonyl-[acyl-carrier protein] + 10 NADPH -> 4 Acyl carrier protein + 4 CO2 + Dodecanoyl-ACP (n-C12:0ACP) + 5 H2O + 10 NADP+ in the cytosol. Fatty acid biosynthesis (n-C12:0), encoded by (WP_025057842.1 and WP_025057845.1 and WP_025059801.1 and WP_025060371.1) or (WP_025057845.1 and WP_025059801.1 and WP_025059803.1 and WP_025060371.1).
- Acyl carrier protein + Acetyl-CoA <-> Acetyl-ACP + CoA in the cytosol. Acetyl-CoA ACP transacylase (EC 2.3.1.86), encoded by WP_025057842.1 or WP_025059803.1 or WP_025060428.1 or (WP_025057844.1 and WP_025060428.1).
- Acetyl-ACP + H+ + Malonyl-[acyl-carrier protein] -> Acyl carrier protein + Acetoacetyl-ACP + CO2 in the cytosol. Beta-ketoacyl-ACP synthase (EC 2.3.1.86), encoded by WP_025057842.1 or WP_025059740.1 or WP_025059803.1 or WP_025060428.1 or WP_025060614.1 or (WP_025060428.1 and WP_025060614.1).
- Acetoacetyl-ACP + 17 H+ + 5 Malonyl-[acyl-carrier protein] + 12 NADPH -> 5 Acyl carrier protein + 5 CO2 + 6 H2O + Myristoyl-ACP (n-C14:0ACP) + 12 NADP+ in the cytosol. Fatty acid biosynthesis (n-C14:0), encoded by (WP_025057842.1 and WP_025057845.1 and WP_025059801.1 and WP_025060371.1) or (WP_025057845.1 and WP_025059801.1 and WP_025059803.1 and WP_025060371.1).
- Acetoacetyl-ACP + 20 H+ + 6 Malonyl-[acyl-carrier protein] + 14 NADPH -> 6 Acyl carrier protein + 6 CO2 + 7 H2O + 14 NADP+ + Palmitoyl-ACP (n-C16:0ACP) in the cytosol. Fatty acid biosynthesis (n-C16:0), encoded by (WP_025057842.1 and WP_025057845.1 and WP_025059801.1 and WP_025060371.1) or (WP_025057845.1 and WP_025059801.1 and WP_025059803.1 and WP_025060371.1).
- Dodecanoyl-ACP (n-C12:0ACP) + 2 H+ + Malonyl-[acyl-carrier protein] + NADPH -> (R)-3-Hydroxytetradecanoyl-[acyl-carrier protein] + Acyl carrier protein + CO2 + NADP+ in the cytosol. 3-hydroxy-myristoyl-ACP synthesis, encoded by (WP_025057842.1 and WP_025057845.1) or (WP_025057845.1 and WP_025059803.1) or (WP_025057669.1 and WP_025060428.1 and WP_025060614.1) or (WP_025058660.1 and WP_025060428.1 and WP_025060614.1) or (WP_025059677.1 and WP_025060428.1 and WP_025060614.1).
- Acetyl-CoA + H+ + Malonyl-[acyl-carrier protein] -> Acetoacetyl-ACP + CO2 + CoA in the cytosol. Beta-ketoacyl-ACP synthase (2) (EC 2.3.1.180), encoded by WP_025057842.1 or WP_025060428.1 or (WP_025060428.1 and WP_025060614.1).
- H+ + Malonyl-[acyl-carrier protein] -> Acetyl-ACP + CO2 in the cytosol. Malonyl-ACP decarboxylase (EC 4.1.1.87), encoded by WP_025057842.1 or WP_025059803.1 or WP_025060428.1 or WP_025060614.1.
- Dodecanoyl-CoA (n-C12:0CoA) + FAD -> Trans-Dodec-2-enoyl-CoA + FADH2 in the cytosol. Acyl-CoA dehydrogenase (dodecanoyl-CoA) (EC 1.3.99.3), encoded by WP_025057799.1 or WP_025058364.1 or WP_025058365.1 or WP_025058680.1 or WP_025059776.1.
- (S)-3-Hydroxydodecanoyl-CoA <-> Trans-Dodec-2-enoyl-CoA + H2O in the cytosol. 3-hydroxyacyl-CoA dehydratase (3-hydroxydodecanoyl-CoA) (EC 4.2.1.74), encoded by WP_025057666.1 or WP_025058697.1 or WP_025058977.1 or WP_025060046.1 or WP_025060759.1.
- FAD + Stearoyl-CoA (n-C18:0CoA) <-> FADH2 + Trans-Octadec-2-enoyl-CoA in the cytosol. Acyl-CoA dehydrogenase (octadecanoyl-CoA), encoded by WP_025057799.1 or WP_025058364.1 or WP_025058365.1 or WP_025058680.1 or WP_025059776.1.
- Octadecenoyl-CoA (n-C18:1CoA) <-> Trans-Octadec-2-enoyl-CoA in the cytosol. 3-cis-2-trans-enoyl-CoA isomerase (EC 5.3.3.8), encoded by WP_025057666.1 or WP_025058697.1 or WP_025060046.1 or WP_025060759.1.
- (S)-3-Hydroxyoctadecanoyl-CoA <-> H2O + Trans-Octadec-2-enoyl-CoA in the cytosol. 3-hydroxyacyl-CoA dehydratase (3-hydroxyoctadecanoyl-CoA) (EC 4.2.1.134), encoded by WP_025057666.1 or WP_025058697.1 or WP_025060046.1 or WP_025060759.1.
- 3-Oxooctadecanoyl-CoA + H+ + NADH <-> (S)-3-Hydroxyoctadecanoyl-CoA + NAD+ in the cytosol. 3-hydroxyacyl-CoA dehydrogenase (3-oxooctadecanoyl-CoA), peroxisomal (EC 1.1.1.35), encoded by WP_025059430.1 or WP_037952089.1.
- 3-Oxododecanoyl-CoA + CoA -> Acetyl-CoA + Decanoyl-CoA (n-C10:0CoA) in the cytosol. Acetyl-CoA C-acyltransferase (decanoyl-CoA) (r) (EC 2.3.1.9), encoded by WP_025059326.1 or WP_025059771.1.
- H2O + 0.02 CDPdiacylglycerol (E coli) -> CMP + 2 H+ + 0.02 Phosphatidate (E.coli) in the cytosol. CDP-Diacylglycerol pyrophostatase (Ecoli), no gene assigned.
- CTP + H+ + 0.02 Phosphatidate (E.coli) <-> Diphosphate + 0.02 CDPdiacylglycerol (E coli) in the cytosol. CDP-Diacylglycerol synthetase (Ecoli), encoded by WP_025060779.1.
- 3-Oxododecanoyl-CoA + H+ + NADH <-> (S)-3-Hydroxydodecanoyl-CoA + NAD+ in the cytosol. 3-hydroxyacyl-CoA dehydrogenase (3-oxododecanoyl-CoA) (EC 1.1.1.35), encoded by WP_025059430.1 or WP_037952089.1.
- (S)-3-Hydroxydodecanoyl-CoA + NAD+ -> 3-Oxododecanoyl-CoA + H+ + NADH in the cytosol. 3-hydroxyacyl-CoA dehydrogenase (3-oxododecanoyl-CoA) (EC 1.1.1.35), encoded by WP_025060436.1.

Subsystem: Membrane Lipid Metabolism